Pathway: Mycolic acid biosynthesis - Acinetobacter baumannii MDR-TJ
KEGG pathway abr00074
Organism: Acinetobacter baumannii MDR-TJ (Prokaryotes > Bacteria > other Gammaproteobacteria > Acinetobacter)
The steps and any description are KEGG's general ones. This genome's genes are matched to them by orthology.
Class: Metabolism > Lipid metabolism

[Reactions]
- Acetyl-CoA => Malonyl-CoA. ATP + Acetyl-CoA + HCO3- <=> ADP + Orthophosphate + Malonyl-CoA (R00742, EC 6.4.1.2). Catalysed by acetyl-CoA/propionyl-CoA/long-chain acyl-CoA carboxylase, biotin carboxylase, biotin carboxyl carrier protein: ABTJ_02438.
- Malonyl-CoA + Acyl-carrier protein => Malonyl-[acyl-carrier protein]. Malonyl-CoA + Acyl-carrier protein <=> CoA + Malonyl-[acyl-carrier protein] (R01626, EC 2.3.1.39). Catalysed by [acyl-carrier-protein] S-malonyltransferase: ABTJ_02996.
- Very-long-chain acyl-CoA => Very-long-chain alpha-carboxyacyl-CoA. ATP + Very-long-chain acyl-CoA + HCO3- <=> ADP + Orthophosphate + Very-long-chain alpha-carboxyacyl-CoA (R13256, EC 6.4.1.-). Catalysed by acetyl-CoA/propionyl-CoA/long-chain acyl-CoA carboxylase, biotin carboxylase, biotin carboxyl carrier protein: ABTJ_02438.
- Apo-[acyl-carrier protein] => Acyl-carrier protein. CoA + Apo-[acyl-carrier protein] <=> Adenosine 3',5'-bisphosphate + Acyl-carrier protein (R01625, EC 2.7.8.7). Catalysed by enterobactin synthetase component D / holo-[acyl-carrier protein] synthase: ABTJ_01142.

[Other genes on the map]
- ABTJ_02994: acyl carrier protein [K02078]
- ABTJ_03265: acyl carrier protein [K02078]
- ABTJ_03266: acyl carrier protein [K02078]
